Phytohormone action > jasmonic acid > conjugation and degradation
Aquilegia oxysepala, MapMan bin assignment (PLAZA 5.0)

Identifier: 11.7.3
Parent bin: Phytohormone action > jasmonic acid
Child terms with annotated genes: Phytohormone action > jasmonic acid > conjugation and degradation > jasmonoyl-amino acid synthetase (JAR1) (1); Phytohormone action > jasmonic acid > conjugation and degradation > jasmonoyl-amino acid carboxylase (2); Phytohormone action > jasmonic acid > conjugation and degradation > jasmonoyl-amino acid hydroxylase (1)

Phytohormone action > jasmonic acid > conjugation and degradation > jasmonoyl-amino acid synthetase (JAR1) (1):
Aqoxy7G00150

Phytohormone action > jasmonic acid > conjugation and degradation > jasmonoyl-amino acid carboxylase (2):
Aqoxy2G01291 Aqoxy4G02824

Phytohormone action > jasmonic acid > conjugation and degradation > jasmonoyl-amino acid hydroxylase (1):
Aqoxy5G03407
